FMN biosynthesis in Campylobacter massiliensis

Class: Cofactor biosynthesis. Proteins placed by automatic annotation (unreviewed entries).

Sub-pathway: FMN from riboflavin (ATP route)
Step 1 of 1: riboflavin kinase (EC 2.7.1.26); FAD synthase (EC 2.7.7.2). Genes: H7R39_07400 (A0A842J6I2)
  riboflavin + ATP = FMN + ADP + H(+) [RHEA:14357]
  FMN + ATP + H(+) = FAD + diphosphate [RHEA:17237]
